Oribacterium_sp._NK2B42_[OrispNK2B42_FD]-draft (thh32/MiMiC2): L-aspartate degradation II
Organism: Oribacterium sp. NK2B42
7 reactions and 1 gene.

1. L-Aspartate:2-oxoglutarate aminotransferase (rxn00260_c0), EC 2.6.1.1
   2-Oxoglutarate + L-Aspartate ⇌ L-Glutamate + Oxaloacetate  (cytosol)
   Genes: scaffold00003_147055_145904
   KEGG R00355; MetaNetX MNXR96079

2. L-Phenylalanine:2-oxoglutarate aminotransferase (rxn00493_c0), EC 2.6.1.1, 2.6.1.57, 2.6.1.27
   2-Oxoglutarate + L-Phenylalanine ⇌ L-Glutamate + Phenylpyruvate  (cytosol)
   Genes: scaffold00003_147055_145904
   MetaNetX MNXR102631

3. L-Tyrosine:2-oxoglutarate aminotransferase (rxn00527_c0), EC 2.6.1.1
   2-Oxoglutarate + L-Tyrosine ⇌ L-Glutamate + p-hydroxyphenylpyruvate  (cytosol)
   Genes: scaffold00003_147055_145904
   KEGG R00734; MetaNetX MNXR105000

4. L-Cysteine:2-oxoglutarate aminotransferase (rxn00647_c0), EC 2.6.1.1
   2-Oxoglutarate + L-Cysteine ⇌ L-Glutamate + Mercaptopyruvate  (cytosol)
   Genes: scaffold00003_147055_145904
   KEGG R00895, R00896; MetaNetX MNXR96990

5. L-Cysteate:2-oxoglutarate aminotransferase (rxn01757_c0), EC 2.6.1.1
   2-Oxoglutarate + L-Cysteate ⇌ L-Glutamate + 3-Sulfopyruvate  (cytosol)
   Genes: scaffold00003_147055_145904
   KEGG R02433; MetaNetX MNXR95161

6. 3-Sulfino-L-alanine:2-oxoglutarate aminotransferase (rxn01906_c0), EC 2.6.1.1
   2-Oxoglutarate + 3-Sulfinoalanine ⇌ L-Glutamate + 3-Sulfinopyruvate  (cytosol)
   Genes: scaffold00003_147055_145904
   KEGG R02619; MetaNetX MNXR107620

7. L-erythro-4-Hydroxyglutamate:2-oxoglutarate aminotransferase (rxn15507_c0), EC 2.6.1.1
   2-Oxoglutarate + (2S,4R)-2-amino-4-hydroxypentanedioate ⇌ L-Glutamate + (2R)-2-hydroxy-4-oxopentanedioate  (cytosol)
   Genes: scaffold00003_147055_145904